Methylglyoxal degradation in Methylocella silvestris BL2

Class: Secondary metabolite metabolism. Proteins placed by automatic annotation (unreviewed entries).

Sub-pathway: (R)-lactate from methylglyoxal
Step 2 of 2: hydroxyacylglutathione hydrolase (EC 3.1.2.6). Genes: gloB (Msil_1898, B8ENQ7)
  an S-(2-hydroxyacyl)glutathione + H2O = a 2-hydroxy carboxylate + glutathione + H(+) [RHEA:21864]
